EMBL GEMs Desulfosporosinus youngiae DSM 17734: Lysine biosynthesis
Organism: Desulfosporosinus youngiae DSM 17734
3 reactions and 2 genes.
The model file names no subsystems; reactions are grouped by the subsystem or pathway that their identifiers have in BiGG, VMH, KEGG or MetaCyc, so a group may be only a fragment of its pathway.

1. L-2,3,4,5-tetrahydrodipicolinate N2-acetyltransferase (THPAT), EC 2.3.1.89
   Acetyl-CoA + H2O + 2,3,4,5-Tetrahydrodipicolinate -> Coenzyme A + N-Acetyl-L-2-amino-6-oxopimelate  (cytosol)
   Genes: WP_007783008.1

2. E N-acetyl-L,L-diaminopimelate aminotransferase (ADAPAT), EC 2.6.1.-
   L-Glutamate + N-Acetyl-L-2-amino-6-oxopimelate <-> 2-Oxoglutarate + N6-Acetyl-LL-2,6-diaminoheptanedioate  (cytosol)
   Genes: WP_007778531.1

3. N-acetyl-L,L-diaminopimelate deacetylase (DAPDA), EC 3.5.1.47
   H2O + N6-Acetyl-LL-2,6-diaminoheptanedioate <-> LL-2,6-Diaminoheptanedioate + Acetate  (cytosol)